Chloroalkane and chloroalkene degradation in Ornithinibacillus massiliensis
Subsystem of 1944633.3 (emmamglass/ProbioticsAndWomensHealth), a genome-scale metabolic model of Ornithinibacillus massiliensis. It holds 12 reactions and 19 genes.
The model file names no subsystems; reactions are grouped by the subsystem or pathway that their identifiers have in BiGG, VMH, KEGG or MetaCyc, so a group may be only a fragment of its pathway.
Identifiers like shal:SHALO_1495 are KEGG genes, often of other species, which seem to stand in for this genome's matching genes.

1. rxn03790 (rxn03790_c), EC 1.97.1.8
   PCE + H+ ⇌ TCE + Cl-  (cytosol)
   Genes: shal:SHALO_1495

2. rxn03792 (rxn03792_c), EC 1.97.1.8
   TCE + H+ ⇌ cis-1,2-Dichloroethene + Cl-  (cytosol)
   Genes: shal:SHALO_1495

3. rxn03791 (rxn03791_c), EC 1.97.1.8
   H+ + TCE ⇌ trans-1,2-Dichloroethene + Cl-  (cytosol)
   Genes: shal:SHALO_1495

4. cis-1,3-Dichloropropene chlorohydrolase (rxn03669_c), EC 3.8.1.5
   cis-1,3-Dichloropropene + H2O ⇌ H+ + Cl- + cis-3-Chloro-2-propene-1-ol  (cytosol)
   Genes: dia:Dtpsy_1592

5. 1,2-Dichloroethane halidohydrolase (rxn03596_c), EC 3.8.1.5
   Dutch liquid + H2O ⇌ 2-Chloroethanol + H+ + Cl-  (cytosol)
   Genes: dia:Dtpsy_1592

6. trans-1,3-Dichloropropene chlorohydrolase (rxn03668_c), EC 3.8.1.5
   trans-1,3-Dichloropropene + H2O ⇌ trans-3-Chloro-2-propene-1-ol + H+ + Cl-  (cytosol)
   Genes: dia:Dtpsy_1592

7. 2-Chloroethanol:Cytochrome C Oxidoreductase (rxn03597_c), EC 1.1.2.8
   Pyrroloquinoline-quinone + 2-Chloroethanol → 2-Chloroethanal + PQQH2  (cytosol)
   Genes: thw:BMG03_05640

8. Chloroacetaldehyde:NAD+ oxidoreductase (rxn03598_c), EC 1.2.1.-, 1.2.1.3
   2-Chloroethanal + H2O + NAD ⇌ Chloroacetic acid + NADH + 2 H+  (cytosol)
   Genes: bha:BH0203 or sld:T261_0279 or bha:BH2010 or vig:BKP57_00545

9. cis-3-Chloro-2-propene-1-ol:NAD+ oxidoreductase (rxn14089_c), EC 1.1.1.1
   cis-3-Chloro-2-propene-1-ol + NAD ⇌ cis-3-Chloroallyl aldehyde + NADH + H+  (cytosol)
   Genes: bbr:BB0342 or ocn:CUC15_03610 or btk:BT9727_0165 or ret:RHE_CH02474 or btk:BT9727_3273 or bkw:BkAM31D_07355 or hya:HY04AAS1_1631 or reh:H16_B1699

10. rxn06890 (rxn06890_c), EC 1.2.1.3
   H2O + cis-3-Chloroallyl aldehyde → cis-3-Chloroacrylic acid + 3 H+  (cytosol)
   Genes: bha:BH0203 or sld:T261_0279 or bha:BH2010 or vig:BKP57_00545

11. Formaldehyde dehydrogenase (rxn33272_c), EC 1.2.1.46
   H2O + NAD + Formaldehyde ⇌ NADH + Formate + 2 H+  (cytosol)
   Genes: ocn:CUC15_03745

12. Reduced Ferredoxin:Acetylene Oxidoreductase (Atp-Hydrolysing) (rxn06926_c), EC 1.18.6.1
   Ethyne + H2O + ATP + H+ + Reducedferredoxin ⇌ Ethylene + ADP + Phosphate + Oxidizedferredoxin  (cytosol)
   Genes: sta:STHERM_c03530 or mana:MAMMFC1_00269 or hha:Hhal_0274